One subsystem of EMBL GEMs Lactobacillus vini DSM 20605, a genome-scale metabolic model of Lactobacillus vini DSM 20605: 78 reactions and 57 genes.
The model file names no subsystems; reactions are grouped by the subsystem or pathway that their identifiers have in BiGG, VMH, KEGG or MetaCyc, so a group may be only a fragment of its pathway.

- (S)-Propane-1,2-diol [extracellular space] ⇌ (S)-Propane-1,2-diol [cytosol]. S-Propane-1,2-diol facilitated transport, no gene assigned.
- 3-hydroxycinnamic acid + H+ + NADH + O2 → 2,3-dihydroxicinnamic acid + H2O + NAD+ in the cytosol. 3-hydroxycinnamate hydroxylase (EC 1.14.13.127), no gene assigned.
- 2,3-dihydroxicinnamic acid + O2 → H+ + 2-hydroxy-6-ketononatrienedioate in the cytosol. 2,3-dihydroxycinnamate 1,2-dioxygenase (EC 1.13.11.16), no gene assigned.
- H2O + 2-hydroxy-6-ketononatrienedioate → Fumarate + H+ + 2-Oxopent-4-enoate in the cytosol. 2-hydroxy-6-ketononotrienedioate hydrolase (EC 3.7.1.14), no gene assigned.
- H2O + 2-Oxopent-4-enoate → 4-Hydroxy-2-oxopentanoate in the cytosol. 2-oxopent-4-enoate hydratase (EC 4.2.1.80), encoded by WP_010580420.1.
- 4-Hydroxy-2-oxopentanoate → Acetaldehyde + Pyruvate in the cytosol. 4-hydroxy-2-oxopentanoate aldolase (EC 4.1.3.39), no gene assigned.
- Methylisocitrate ⇌ Pyruvate + Succinate in the cytosol. Methylisocitrate lyase (EC 4.1.3.30), encoded by WP_010580821.1.
- D-Ribulose 5-phosphate ⇌ D-Arabinose 5-phosphate in the cytosol. Arabinose-5-phosphate isomerase (EC 5.3.1.13), encoded by WP_010580565.1.
- Arbutin 6-phosphate + H2O → D-Glucose 6-phosphate + Hydroquinone in the cytosol. Arbutin 6-phosphate glucohydrolase (EC 3.2.1.86), encoded by WP_010581541.1 or WP_026049533.1.
- D-Glucose 1-phosphate ⇌ D-Glucose 6-phosphate in the cytosol. Phosphoglucomutase (EC 5.4.2.5), encoded by WP_010580366.1 or WP_010580866.1.
- D-Glucose 6-phosphate + UDPglucose → H+ + Alpha,alpha'-Trehalose 6-phosphate + UDP in the cytosol. Alpha,alpha-trehalose-phosphate synthase (UDP-forming) (EC 2.4.1.15), no gene assigned.
- H2O + Alpha,alpha'-Trehalose 6-phosphate → D-Glucose 6-phosphate + D-Glucose in the cytosol. Trehalose-6-phosphate hydrolase (EC 3.2.1.93), encoded by WP_010580410.1 or WP_010580454.1 or WP_010581271.1.
- Adenosine + H2O → Adenine + D-Ribose in the cytosol. Adenosine hydrolase (EC 3.2.2.8), encoded by WP_010581016.1.
- ATP + D-Ribose → ADP + H+ + Alpha-D-Ribose 5-phosphate in the cytosol. Ribokinase (EC 2.7.1.15), encoded by WP_010581018.1.
- H2O + Alpha-D-Ribose 5-phosphate → Phosphate + D-Ribose in the cytosol. Ribose 5-phosphate phosphatase, encoded by WP_010580032.1.
- NAD+ + Butanol ⇌ Butanal + H+ + NADH in the cytosol. Alcohol dehydrogenase (butanol) (EC 1.1.1, 1.1.1.-), encoded by WP_026049414.1.
- Butanal + H2O + Ferredoxin (oxidized form 4:2) ⇌ Butyrate (n-C4:0) + 3 H+ + Ferredoxin (reduced form 4:2) in the cytosol. Butyraldehyde:ferredoxin oxidoreductase, no gene assigned.
- 2-Oxobutanoate + CoA + Ferredoxin (oxidized form 4:2) ⇌ CO2 + H+ + Propanoyl-CoA + Ferredoxin (reduced form 4:2) in the cytosol. Pyruvate synthase, no gene assigned.
- Phosphate + Propanoyl-CoA → CoA + Propanoyl phosphate in the cytosol. Phosphate acetyltransferase (EC 2.3.1.8), encoded by WP_010580714.1.
- ADP + Propanoyl phosphate ⇌ ATP + Propionate (n-C3:0) in the cytosol. Propionate kinase (EC 2.7.2.15), encoded by WP_010580339.1.
- ATP + CoA + Propionate (n-C3:0) → ADP + Phosphate + Propanoyl-CoA in the cytosol. Acetate-CoA ligase (ADP-forming) (EC 6.2.1.13), no gene assigned.
- Allantoate + 2 H+ + 2 H2O → CO2 + 2 Ammonium + (-)-Ureidoglycolate in the cytosol. Allantoate amidohydrolase (EC 3.5.3.9), encoded by WP_010579644.1.
- N-Acetyl-D-mannosamine + ATP → N-Acetyl-D-mannosamine 6-phosphate + ADP + H+ in the cytosol. N-acetyl-D-mannosamine kinase (EC 2.7.1.60), encoded by WP_010580046.1.
- N-Acetyl-D-mannosamine 6-phosphate ⇌ N-Acetyl-D-glucosamine 6-phosphate in the cytosol. N-acetylmannosamine 6-phosphate epimerase (EC 5.1.3.9), no gene assigned.
- N-Acetyl-D-glucosamine 6-phosphate + H2O → Acetate + D-Glucosamine 6-phosphate in the cytosol. N-acetylglucosamine-6-phosphate deacetylase (EC 3.5.1.25), encoded by WP_010579511.1.
- D-Glucosamine 6-phosphate + H2O → D-Fructose 6-phosphate + Ammonium in the cytosol. Glucosamine-6-phosphate deaminase (EC 3.5.99.6), encoded by WP_010579743.1.
- D-Fructose 6-phosphate + H2O → D-Fructose + Phosphate in the cytosol. D-fructose 6-phosphate phosphatase, encoded by WP_010580032.1.
- ATP + D-Fructose → ADP + D-Fructose 6-phosphate + H+ in the cytosol. Hexokinase (D-fructose:ATP) (EC 2.7.1.4), encoded by WP_010581485.1.
- D-Mannose 6-phosphate ⇌ D-Fructose 6-phosphate in the cytosol. Mannose-6-phosphate isomerase (EC 5.3.1.8), encoded by WP_010580802.1.
- D Arabinose ⇌ D-Ribulose in the cytosol. L-fucose isomerase (EC 5.3.1.3), encoded by WP_010579507.1.
- L-Arabinose ⇌ L-Ribulose in the cytosol. L-arabinose isomerase (EC 5.3.1.4), encoded by WP_010580896.1.
- ATP + L-Ribulose → ADP + H+ + L-Ribulose 5-phosphate in the cytosol. L-ribulokinase (L-ribulose) (EC 2.7.1.16), encoded by WP_010580898.1.
- L-Ribulose 5-phosphate ⇌ D-Xylulose 5-phosphate in the cytosol. L-ribulose-phosphate 4-epimerase (EC 5.1.3.4), encoded by WP_010580509.1 or WP_010580897.1.
- L-Arginine + H2O → L-Citrulline + Ammonium in the cytosol. Arginine deiminase (EC 3.5.3.6), encoded by WP_010579975.1 or WP_010580465.1.
- H2O + 6pgg c → D-Glucose 6-phosphate + D-Glucose in the cytosol. 6-phospho-beta-glucosidase, encoded by WP_010581541.1.
- Cytidine + H2O → Cytosine + D-Ribose in the cytosol. Cytidine hydrolase (EC 3.2.2.8), encoded by WP_010580952.1 or WP_010581015.1 or WP_010581016.1.
- ATP + Deoxyribose → 2-Deoxy-D-ribose 5-phosphate + ADP + H+ in the cytosol. Deoxyribokinase (EC 2.7.1.15), encoded by WP_010581018.1.
- 2-Deoxy-D-ribose 1-phosphate ⇌ 2-Deoxy-D-ribose 5-phosphate in the cytosol. Phosphopentomutase 2 (deoxyribose) (EC 5.4.2.7), no gene assigned.
- Butanoyl-CoA + FAD + H2O + NAD+ → Acetoacetyl-CoA + FADH2 + H+ + NADH in the cytosol. Fatty acid oxidation (Butanoyl-CoA ), no gene assigned.
- H2O + Sucrose 6-phosphate → D-Fructose + D-Glucose 6-phosphate in the cytosol. Beta-fructofuranosidase (EC 3.2.1.26), encoded by WP_010579682.1 or WP_010580804.1 or WP_010581483.1.
- ATP + D-Fructose 1-phosphate → ADP + D-Fructose 1,6-bisphosphate + H+ in the cytosol. Fructose-1-phosphate kinase (EC 2.7.1.56), encoded by WP_010580798.1.
- H2O + Melibiose → D-Galactose + D-Glucose in the cytosol. A-galactosidase (melibiose) (EC 3.2.1.22), encoded by WP_010581503.1.
- ATP + D-Galactose ⇌ ADP + Alpha-D-Galactose 1-phosphate + H+ in the cytosol. Galactokinase (EC 2.7.1.6), encoded by WP_010581381.1.
- Galactitol 1-phosphate + NAD+ ⇌ H+ + NADH + D-Tagatose 6-phosphate in the cytosol. Galactitol-1-phosphate dehydrogenase (EC 1.1.1.251, 1.1.1.), encoded by WP_010580689.1 or WP_026049400.1.
- ATP + D-Tagatose 6-phosphate → ADP + H+ + D-Tagatose 1,6-biphosphate in the cytosol. Phosphofructokinase (EC 2.7.1.56), encoded by WP_010580314.1.
- D-Tagatose 1,6-biphosphate ⇌ Dihydroxyacetone phosphate + Glyceraldehyde 3-phosphate in the cytosol. Tagatose-bisphosphate aldolase (EC 4.1.2.40), no gene assigned.
- Glycerol 3-phosphate + NADP+ ⇌ Dihydroxyacetone phosphate + H+ + NADPH in the cytosol. Glycerol-3-phosphate dehydrogenase (NADP) (EC 1.1.1.94), encoded by WP_010580044.1.
- L-Rhamnulose 1-phosphate ⇌ Dihydroxyacetone phosphate + L-Lactaldehyde in the cytosol. Rhamnulose-1-phosphate aldolase (EC 4.1.2.19), no gene assigned.
- H2O + L-Lactaldehyde + NAD+ → 2 H+ + L-Lactate + NADH in the cytosol. Lactaldehyde dehydrogenase (EC 1.2.1.22), encoded by WP_026049414.1.
- ATP + D-Gluconate → 6-Phospho-D-gluconate + ADP + H+ in the cytosol. Gluconokinase (EC 2.7.1.12), encoded by WP_010580566.1.
- H+ + Hydroxypyruvate + NADH → (R)-Glycerate + NAD+ in the cytosol. Hydroxypyruvate reductase (NADH) (EC 1.1.1.81), encoded by WP_010580052.1.
- Myo-Inositol + NADP+ ⇌ H+ + NADPH + 2-Inosose in the cytosol. Ketoinositol reductase, encoded by WP_010580250.1.
- H2O + Lactose → D-Galactose + D-Glucose in the cytosol. B-galactosidase (EC 3.2.1.23), encoded by WP_010581384.1 or WP_010581402.1 or WP_010581407.1.
- H2O + Lactose → D-Galactose + D-Glucose in the periplasm. B-galactosidase (EC 3.2.1.23), encoded by WP_010581377.1 or WP_010581407.1.
- L-Lyxose → L-Xylulose in the cytosol. Lyxose isomerase (EC 5.3.1.-), encoded by WP_010581400.1.
- ATP + L-Xylulose → ADP + H+ + L-Xylulose 5-phosphate in the cytosol. L-xylulokinase (EC 2.7.1.53), no gene assigned.
- L-Xylulose 5-phosphate → L-Ribulose 5-phosphate in the cytosol. L-xylulose 5-phosphate 3-epimerase (EC 5.1.3.22), encoded by WP_010580509.1.
- 2-Methylcitrate → Cis-2-Methylaconitate + H2O in the cytosol. 2-methylcitrate dehydratase (EC 4.2.1.79), no gene assigned.
- Cis-2-Methylaconitate + H2O ⇌ Methylisocitrate in the cytosol. 2-methylisocitrate dehydratase (EC 4.2.1.99), encoded by WP_010580458.1.
- H2O + Maltoheptaose → D-Glucose + Maltohexaose in the cytosol. Maltodextrin glucosidase (maltoheptaose) (EC 3.2.1.20), encoded by WP_010580454.1 or WP_010581218.1 or WP_010581503.1.
- H2O + Maltohexaose → D-Glucose + Maltopentaose in the cytosol. Maltodextrin glucosidase (maltohexaose) (EC 3.2.1.20), encoded by WP_010580454.1 or WP_010581218.1 or WP_010581503.1.
- H2O + Maltopentaose → D-Glucose + Maltotetraose in the cytosol. Maltodextrin glucosidase (maltopentaose) (EC 3.2.1.74), encoded by WP_010580454.1 or WP_010581218.1 or WP_010581503.1.
- H2O + Maltotetraose → D-Glucose + Maltotriose in the cytosol. Maltodextrin glucosidase (maltotetraose), encoded by WP_010580454.1 or WP_010581218.1 or WP_010581503.1.
- H2O + Maltotriose → D-Glucose + Maltose in the cytosol. Maltodextrin glucosidase (maltotriose) (EC 3.2.1.20), encoded by WP_010580454.1 or WP_010581218.1 or WP_010581503.1.
- 2-Phosphoglycolate + H2O → Glycolate + Phosphate in the cytosol. Phosphoglycolate phosphatase (EC 3.1.3.18), encoded by WP_010580992.1.
- Glycolate + Ubiquinone-8 → Glyoxylate + Ubiquinol-8 in the cytosol. Glycolate oxidase, encoded by WP_010579851.1.
- Glycolate + Menaquinone 8 → Glyoxylate + Menaquinol 8 in the cytosol. Glycolate oxidase, encoded by WP_010579851.1.
- 2-Demethylmenaquinone 8 + Glycolate → 2-Demethylmenaquinol 8 + Glyoxylate in the cytosol. Glycolate oxidase, encoded by WP_010579851.1.
- D-Mannose 1-phosphate ⇌ D-Mannose 6-phosphate in the cytosol. Phosphomannomutase (EC 5.4.2.8), encoded by WP_010580042.1.
- H2O + D-Mannose 6-phosphate → D-Mannose + Phosphate in the cytosol. Mannose 6-phosphate phosphatase, encoded by WP_010580032.1.
- ATP + D-Mannose → ADP + H+ + D-Mannose 6-phosphate in the cytosol. Hexokinase (D-mannose:ATP) (EC 2.7.1.7), no gene assigned.
- L-Rhamnose ⇌ L-Rhamnulose in the cytosol. L-rhamnose isomerase (EC 5.3.1.14), encoded by WP_010581400.1.
- ATP + L-Rhamnulose → ADP + H+ + L-Rhamnulose 1-phosphate in the cytosol. Rhamnulokinase (EC 2.7.1.5), encoded by WP_010581401.1.
- H2O + Sucrose → D-Fructose + D-Glucose in the cytosol. Sucrose hydrolyzing enzyme (EC 3.2.1.48), encoded by WP_010580454.1 or WP_010580804.1 or WP_010581483.1.
- UDPglucose ⇌ UDPgalactose in the cytosol. UDPglucose 4-epimerase (EC 5.1.3.2), encoded by WP_010581378.1.
- H2O + Uridine → D-Ribose + Uracil in the cytosol. Uridine hydrolase (EC 3.2.2.3), encoded by WP_010580952.1 or WP_010581015.1 or WP_010581016.1.
- Glycerol 3-phosphate + H2O → Glycerol + Phosphate in the cytosol. Glycerol-3-phosphatase (EC 3.1.3.21), encoded by WP_010580032.1.
- ATP + Glycerol → ADP + Glycerol 3-phosphate + H+ in the cytosol. Glycerol kinase (EC 2.7.1.30), encoded by WP_010579524.1.

Genes: WP_010580565.1, WP_010581541.1, WP_026049533.1, WP_010581016.1, WP_010579511.1, WP_026049414.1, WP_010579644.1, WP_010580046.1, WP_010579507.1, WP_010580896.1, WP_010579975.1, WP_010580465.1, WP_010580952.1, WP_010581015.1, WP_010581018.1, WP_010580032.1, WP_010579682.1, WP_010580804.1, WP_010581483.1, WP_010580798.1, WP_010580044.1, WP_010579743.1, WP_010581381.1, WP_010581503.1, WP_010580689.1, WP_026049400.1, WP_010579851.1, WP_010579524.1, WP_010580566.1, WP_010581485.1, WP_010580052.1, WP_010580250.1, WP_010581384.1, WP_010581402.1, WP_010581407.1, WP_010581377.1, WP_010581400.1, WP_010580802.1, WP_010580821.1, WP_010580458.1, WP_010580454.1, WP_010581218.1, WP_010580420.1, WP_010580314.1, WP_010580992.1, WP_010580366.1, WP_010580866.1, WP_010580042.1, WP_010580339.1, WP_010580714.1, WP_010580898.1, WP_010580509.1, WP_010580897.1, WP_010581401.1, WP_010580410.1, WP_010581271.1, WP_010581378.1

Subsystem: Alternate Carbon Metabolism